Acetyl-CoA biosynthesis in Mycobacterium ahvazicum

Class: Metabolic intermediate biosynthesis. Proteins placed by automatic annotation (unreviewed entries).

Sub-pathway: acetyl-CoA from acetate
Step 1 of 2: acetate kinase (EC 2.7.2.1). Genes: ackA (MAAFP003_596, A0A2K4Y571)
  acetate + ATP = acetyl phosphate + ADP [RHEA:11352]
Step 2 of 2: phosphate acetyltransferase (EC 2.3.1.8). Genes: MAAFP003_595 (A0A2K4Y5A0)
  acetyl-CoA + phosphate = acetyl phosphate + CoA [RHEA:19521]
